# Amino acid metabolism > biosynthesis > glutamate family > histidine > phosphoribosyl-formimino-AICAR-phosphate isomerase

Organism: Ostreococcus lucimarinus
Source: MapMan bin assignment (Mercator4 X4, Ensembl Plants 39)

Genes assigned to this bin (1):
- OSTLU_35464 (hypothetical protein)

Identifier: 4.1.1.2.4
Parent bin: Amino acid metabolism > biosynthesis > glutamate family > histidine
